Organism: Lysinibacter HNR, genome GCF_029760935.1 (Actinomycetota); 6 of 6 orthologous groups of one pathway present.

- GdhA, Glutamate dehydrogenase (COG0334; EC 1.4.1.2;EC 1.4.1.4): FrondiHNR_RS09460 (WP_279352525.1, 453 aa)
  L-glutamate + NAD(+) + H2O = 2-oxoglutarate + NH4(+) + NADH + H(+); L-glutamate + NADP(+) + H2O = 2-oxoglutarate + NH4(+) + NADPH + H(+)
- GlnA, Glutamine synthetase (COG0174; EC 6.3.1.2): FrondiHNR_RS06600 (WP_279351995.1, 445 aa), FrondiHNR_RS06610 (WP_279351997.1, 474 aa), FrondiHNR_RS12335 (WP_279354557.1, 111 aa)
  L-glutamate + NH4(+) + ATP = L-glutamine + ADP + phosphate + H(+)
- GltB1, Glutamate synthase domain 1 (COG0067; EC 1.4.1.13): FrondiHNR_RS07615 (WP_279352187.1, 1518 aa)
  2 L-glutamate + NADP(+) = L-glutamine + 2-oxoglutarate + NADPH + H(+)
- GltB2, Glutamate synthase domain 2 (COG0069; EC 1.4.1.13): FrondiHNR_RS03505 (WP_279354458.1, 373 aa), FrondiHNR_RS07615 (WP_279352187.1, 1518 aa)
  2 L-glutamate + NADP(+) = L-glutamine + 2-oxoglutarate + NADPH + H(+)
- GltB3, Glutamate synthase domain 3 (COG0070; EC 1.4.1.13): FrondiHNR_RS07615 (WP_279352187.1, 1518 aa)
  2 L-glutamate + NADP(+) = L-glutamine + 2-oxoglutarate + NADPH + H(+)
- GltD, NADPH-dependent glutamate synthase small chain (COG0493; EC 1.4.1.13): FrondiHNR_RS07610 (WP_279352186.1, 485 aa), FrondiHNR_RS11925 (WP_279352992.1, 452 aa)
  2 L-glutamate + NADP(+) = L-glutamine + 2-oxoglutarate + NADPH + H(+)

Pathway or system: Glutamine biosynthesis.
